EMBL GEMs Ehrlichia muris AS145: Transport, Outer Membrane
Organism: Ehrlichia muris AS145
3 reactions.
The model file names no subsystems; reactions are grouped by the subsystem or pathway that their identifiers have in BiGG, VMH, KEGG or MetaCyc, so a group may be only a fragment of its pathway.

1. Fe-enterobactin transport via ton system (extracellular) (FEENTERtonex)
   Fe-enterobactin [extracellular space] + H+ [periplasm] -> H+ [cytosol] + Fe-enterobactin [periplasm]

2. Octadecenoate (n-C18:1) transport via facilitated irreversible diffusion (extracellular to periplasm) (OCDCEAtexi)
   Octadecenoate (n-C18:1) [extracellular space] -> Octadecenoate (n-C18:1) [periplasm]

3. Salmochelin S4 Fe III transport via ton system extracellular (SALCHS4FEtonex)
   H+ [periplasm] + Salmochelin-S4-Fe-III [extracellular space] -> H+ [cytosol] + Salmochelin-S4-Fe-III [periplasm]